Pathway: Viral life cycle - HIV-1 - Thalassotalea nanhaiensis
KEGG pathway tnn03250
Organism: Thalassotalea nanhaiensis (Prokaryotes > Bacteria > other Gammaproteobacteria > Thalassotalea)
The steps and any description are KEGG's general ones. This genome's genes are matched to them by orthology.
Only part of this genome's gene assignments is listed here.
Class: Genetic Information Processing > Information processing in viruses

Genes
- RI845_01135: peptidylprolyl isomerase [K03767; EC 5.2.1.8]
